# Polyketide sugar unit biosynthesis - Streptomyces profundus
KEGG pathway sprf00523
Organism: Streptomyces profundus (Prokaryotes > Bacteria > Actinomycetota > Streptomyces)
Projected from a reference pathway through KEGG orthologs, so not all of it need apply to this organism.
Class: Metabolism > Metabolism of terpenoids and polyketides

[dTDP-L-mycarose biosynthesis (module M00798, partly present)]
1) dTDP-4-oxo-6-deoxy-D-glucose => dTDP-3,4-dioxo-2,6-dideoxy-D-glucose. dTDP-4-oxo-6-deoxy-D-glucose <=> dTDP-3,4-dioxo-2,6-dideoxy-D-glucose + H2O (R05518, EC 4.2.1.159). Catalysed by dTDP-4-dehydro-6-deoxy-alpha-D-glucopyranose 2,3-dehydratase: K4G22_02695, K4G22_25745.
2) dTDP-3,4-dioxo-2,6-dideoxy-D-glucose => dTDP-4-oxo-2,6-dideoxy-D-allose. Reaction R11051. No gene is listed for this step.
3) dTDP-4-oxo-2,6-dideoxy-D-allose => dTDP-3-methyl-4-oxo-2,6-dideoxy-D-glucose. S-Adenosyl-L-methionine + dTDP-4-oxo-2,6-dideoxy-D-allose <=> S-Adenosyl-L-homocysteine + dTDP-3-methyl-4-oxo-2,6-dideoxy-D-glucose (R08933, EC 2.1.1.-). Catalysed by NDP-4-keto-2,6-dideoxyhexose 3-C-methyltransferase: K4G22_25830.
4) dTDP-3-methyl-4-oxo-2,6-dideoxy-D-glucose <=> dTDP-3-methyl-4-oxo-2,6-dideoxy-L-allose (R08934, EC 5.1.3.-). Catalysed by 5-epimerase: K4G22_02660, K4G22_25840.
5) dTDP-3-methyl-4-oxo-2,6-dideoxy-L-allose => dTDP-L-mycarose. dTDP-3-methyl-4-oxo-2,6-dideoxy-L-allose + NADPH + H+ <=> dTDP-L-mycarose + NADP+ (R06436, EC 1.1.1.-). Catalysed by dTDP-4-keto-6-deoxy-L-hexose 4-reductase: K4G22_02645.

[dTDP-L-megosamine biosynthesis (module M00800, partly present)]
1) dTDP-4-oxo-6-deoxy-D-glucose => dTDP-3,4-dioxo-2,6-dideoxy-D-glucose. Reaction R05518 (K4G22_02695, K4G22_25745), as in step 1 of module M00798.
2) dTDP-3,4-dioxo-2,6-dideoxy-D-glucose => dTDP-3-amino-2,3,6-trideoxy-4-keto-D-glucose. dTDP-3,4-dioxo-2,6-dideoxy-D-glucose + L-Glutamate <=> dTDP-3-amino-2,3,6-trideoxy-4-keto-D-glucose + 2-Oxoglutarate (R06631, EC 2.6.1.-). Catalysed by dTDP-3-amino-2,3,6-trideoxy-4-keto-D-glucose/dTDP-3-amino-3,4,6-trideoxy-alpha-D-glucose/dTDP-2,6-dideoxy-D-kanosamine transaminase: K4G22_02655, K4G22_25835.
3) dTDP-3-amino-2,3,6-trideoxy-4-keto-D-glucose => dTDP-3-N,N-dimethylamino-2,3,6-trideoxy-4-keto-D-glucose. Reaction R11045. No gene is listed for this step.
4) dTDP-3-N,N-dimethylamino-2,3,6-trideoxy-4-keto-D-glucose <=> dTDP-3-N,N-dimethylamino-4-oxo-2,3,6-trideoxy-L-allose (R11046, EC 5.1.3.-). Catalysed by 5-epimerase: K4G22_02660, K4G22_25840.
5) dTDP-3-N,N-dimethylamino-4-oxo-2,3,6-trideoxy-L-allose => dTDP-L-megosamine. Reaction R11047. No gene is listed for this step.

[dTDP-D-desosamine biosynthesis (module M00797, partly present)]
1) dTDP-4-oxo-6-deoxy-D-glucose => dTDP-4-amino-4,6-dideoxy-D-glucose. Reaction R02773. No gene is listed for this step.
2) dTDP-4-amino-4,6-dideoxy-D-glucose => dTDP-3-oxo-4,6-dideoxy-D-glucose. Reaction R08583. No gene is listed for this step.
3) dTDP-3-oxo-4,6-dideoxy-D-glucose => dTDP-3-amino-3,4,6-trideoxy-D-glucose. dTDP-3-oxo-4,6-dideoxy-D-glucose + L-Glutamate <=> dTDP-3-amino-3,4,6-trideoxy-D-glucose + 2-Oxoglutarate (R06426, EC 2.6.1.106). Catalysed by dTDP-3-amino-2,3,6-trideoxy-4-keto-D-glucose/dTDP-3-amino-3,4,6-trideoxy-alpha-D-glucose/dTDP-2,6-dideoxy-D-kanosamine transaminase: K4G22_02655, K4G22_25835.
4) dTDP-3-amino-3,4,6-trideoxy-D-glucose => dTDP-D-desosamine. dTDP-3-amino-3,4,6-trideoxy-D-glucose + 2 S-Adenosyl-L-methionine <=> dTDP-D-desosamine + 2 S-Adenosyl-L-homocysteine (R06427, EC 2.1.1.234). Catalysed by dTDP-3-amino-3,4,6-trideoxy-alpha-D-glucopyranose N,N-dimethyltransferase: K4G22_02650.

[dTDP-L-Rha biosynthesis, Glc-1P => dTDP-L-Rha (module M00793, partly present)]
1) D-Glucose 1-phosphate => dTDP-glucose. dTTP + D-Glucose 1-phosphate <=> Diphosphate + dTDP-glucose (R02328, EC 2.7.7.24). Catalysed by glucose-1-phosphate thymidylyltransferase: rfbA (K4G22_02690), K4G22_25755.
2) dTDP-glucose => dTDP-4-oxo-6-deoxy-D-glucose. dTDP-glucose <=> dTDP-4-oxo-6-deoxy-D-glucose + H2O (R06513, EC 4.2.1.46). Catalysed by dTDP-glucose 4,6-dehydratase: rfbB (K4G22_02640), rfbB (K4G22_25750).
3) dTDP-4-oxo-6-deoxy-D-glucose => dTDP-4-dehydro-beta-L-rhamnose. Reaction R06514. No gene is listed for this step.
4) dTDP-4-dehydro-beta-L-rhamnose => dTDP-L-rhamnose. Reaction R02777. No gene is listed for this step.

[Further reactions]
dTDP-4-oxo-2,6-dideoxy-D-allose <=> dTDP-4-oxo-2,6-dideoxy-L-mannose (R06433, EC 5.1.3.-). Catalysed by 5-epimerase: K4G22_02660, K4G22_25840.
dTDP-3-oxo-2,6-dideoxy-D-glucose <=> dTDP-2,6-dideoxy-D-kanosamine (R08928). Catalysed by dTDP-3-amino-2,3,6-trideoxy-4-keto-D-glucose/dTDP-3-amino-3,4,6-trideoxy-alpha-D-glucose/dTDP-2,6-dideoxy-D-kanosamine transaminase: K4G22_02655, K4G22_25835.
dTDP-6-deoxy-beta-L-talose <=> dTDP-L-rhamnose (R10279, EC 5.1.3.25). Catalysed by dTDP-L-rhamnose 4-epimerase: K4G22_04885.
